MapMan bin: Protein homeostasis > ubiquitin-proteasome system > ubiquitin-fold protein conjugation > ubiquitin conjugation (ubiquitylation) > ubiquitin-ligase E3 activities > RBR-type E3 ligase activities > E3 ubiquitin ligase (RBR-Ariadne)
Species: Tarenaya hassleriana
Database: MapMan bin assignment (PLAZA 5.0)
Identifier: 19.2.2.1.4.4.1
Parent bin: Protein homeostasis > ubiquitin-proteasome system > ubiquitin-fold protein conjugation > ubiquitin conjugation (ubiquitylation) > ubiquitin-ligase E3 activities > RBR-type E3 ligase activities

Genes assigned to this bin (8):
- THA.LOC104800899
- THA.LOC104800900
- THA.LOC104804362
- THA.LOC104805693
- THA.LOC104807333
- THA.LOC104815864
- THA.LOC104819354
- THA.LOC104819598
